# Lipid metabolism > glycerolipid biosynthesis > triacylglycerol > acyl-CoA:diacylglycerol acyltransferase activities

Organism: Gossypium hirsutum
Source: MapMan bin assignment (PLAZA 5.0)

Lipid metabolism > glycerolipid biosynthesis > triacylglycerol > acyl-CoA:diacylglycerol acyltransferase activities > acyl-CoA:diacylglycerol acyltransferase (DGAT1) (2):
- Gohir.A07G012600
- Gohir.D07G012400

Lipid metabolism > glycerolipid biosynthesis > triacylglycerol > acyl-CoA:diacylglycerol acyltransferase activities > acyl-CoA:diacylglycerol acyltransferase (DGAT2) (10):
Gohir.D11G059300, Gohir.D11G059800, Gohir.A11G055600, Gohir.A11G055700, Gohir.A11G055500, Gohir.D11G059500, Gohir.D11G059600, Gohir.A11G055400, Gohir.D11G059700, Gohir.A11G055300

Lipid metabolism > glycerolipid biosynthesis > triacylglycerol > acyl-CoA:diacylglycerol acyltransferase activities > cytosolic acyl-CoA:diacylglycerol acyltransferase (DGAT3) (2):
Gohir.A11G104400, Gohir.D11G109200

Identifier: 5.2.3.1
Parent bin: Lipid metabolism > glycerolipid biosynthesis > triacylglycerol
Child terms with annotated genes: Lipid metabolism > glycerolipid biosynthesis > triacylglycerol > acyl-CoA:diacylglycerol acyltransferase activities > acyl-CoA:diacylglycerol acyltransferase (DGAT1) (2); Lipid metabolism > glycerolipid biosynthesis > triacylglycerol > acyl-CoA:diacylglycerol acyltransferase activities > acyl-CoA:diacylglycerol acyltransferase (DGAT2) (10); Lipid metabolism > glycerolipid biosynthesis > triacylglycerol > acyl-CoA:diacylglycerol acyltransferase activities > cytosolic acyl-CoA:diacylglycerol acyltransferase (DGAT3) (2)
